Lipopolysaccharide biosynthesis in Bartonella fuyuanensis

Class: Bacterial outer membrane biogenesis. Proteins placed by automatic annotation (unreviewed entries).

Member: 3-deoxy-8-phosphooctulonate synthase (EC 2.5.1.55). Genes: kdsA (GGR08_001147, A0A840E1I6)
  D-arabinose 5-phosphate + phosphoenolpyruvate + H2O = 3-deoxy-alpha-D-manno-2-octulosonate-8-phosphate + phosphate [RHEA:14053]
